Organism: Rattus norvegicus (translated from human by orthology)

Regulation collected from pathway and interaction resources:
1. A0A0G2JSI8 regulates transcription of [this gene product] [HTRIdb; PMID 20610535]
2. Foxp3 regulates transcription of [this gene product] [HTRIdb; PMID 20554955]
3. Binding partners, no direction known: A0A8I6GKK8 [HINT, IntAct, SPIKE; PMID 18782753, 33961781]; A6K3Q5 [HINT, IntAct; PMID 18782753, 24366813, 26496610, 33961781]; Mob4 [HINT, IntAct; PMID 18782753, 24366813, 26496610, 33633399, 33961781]; Ppp2ca [BioGRID, HINT; PMID 10681496, 18782753, 26496610, 28330616, 33633399, 33961781, 35271311]; Ppp2cal1 [BioGRID, HINT; PMID 10681496, 18782753, 26496610, 28330616, 33633399, 33961781, 35271311]; Ppp2r1a [HINT, HPRD, HuRI, IntAct; PMID 17540176, 18782753, 26496610, 28330616, 32589942, 33633399, 33961781, 35271311, 32296183]; Ppp2r1b [HINT, HPRD; PMID 17540176, 18782753, 24366813, 26496610, 33961781]; Sike1 [HINT, HuRI, IntAct; PMID 18782753, 24366813, 26496610, 30622739, 33961781, 35271311, 32296183]; Stk24 [HINT, IntAct, SPIKE; PMID 17353931, 18782753, 24366813, 26496610, 32707033, 33961781, 35271311, 17145710]; Strn [HINT, IntAct; PMID 18782753, 24366813, 26496610, 33961781, 35271311]

Target: Strn3
Identifier: P58405
Protein name: Striatin-3